EMBL GEMs Desemzia incerta DSM 20581: Starch and sucrose metabolism
Organism: Desemzia incerta DSM 20581
5 reactions and 5 genes.
The model file names no subsystems; reactions are grouped by the subsystem or pathway that their identifiers have in BiGG, VMH, KEGG or MetaCyc, so a group may be only a fragment of its pathway.

- ATP + H2O + Cellobiose -> ADP + D-Glucose 6-phosphate + D-Glucose + H+ in the cytosol. Beta-glucoside kinase, encoded by WP_092479511.1.
- H2O + Alpha,alpha'-Trehalose 6-phosphate -> D-Fructose + D-Glucose 6-phosphate in the cytosol. Beta-fructofuranosidase, encoded by WP_092479360.1.
- H2O + Maltose 6'-phosphate -> D-Glucose 6-phosphate + D-Glucose in the cytosol. Maltose 6  phosphate glucosidase (EC 3.2.1.122), encoded by WP_092479360.1.
- H2O + Maltose -> 2 D-Glucose in the cytosol. Alpha glucosidase (EC 3.2.1.20), encoded by WP_092480597.1 or WP_092481017.1.
- Maltose + Phosphate -> D-Glucose + Beta D Glucose 1 phosphate in the cytosol. Maltose phosphorylase (EC 2.4.1.8), encoded by WP_092480355.1.

Genes: WP_092479511.1, WP_092479360.1, WP_092480597.1, WP_092481017.1, WP_092480355.1